L-lysine degradation via saccharopine pathway in Platysteira castanea

Class: Amino-acid degradation. Proteins placed by automatic annotation (unreviewed entries).

Sub-pathway: glutaryl-CoA from L-lysine
Step 1 of 6: saccharopine dehydrogenase (NADP(+), L-lysine-forming) (EC 1.5.1.8); saccharopine dehydrogenase (NAD(+), L-glutamate-forming) (EC 1.5.1.9). Genes: Aass (DYACAS_R00986, A0A7K5V417)
  L-saccharopine + NADP(+) + H2O = L-lysine + 2-oxoglutarate + NADPH + H(+) [RHEA:19373]
  L-saccharopine + NAD(+) + H2O = (S)-2-amino-6-oxohexanoate + L-glutamate + NADH + H(+) [RHEA:24520]

Not placed at a step:
Other members. Genes: Dlst (DYACAS_R02344, A0A7K5VKF2)
